Pathway: D-Amino acid metabolism - Alysiella crassa
KEGG pathway acrs00470
Organism: Alysiella crassa (Prokaryotes > Bacteria > Betaproteobacteria > Alysiella)
The steps and any description are KEGG's general ones. This genome's genes are matched to them by orthology.
Class: Metabolism > Metabolism of other amino acids

Reactions:
  L-Arginine <=> D-Arginine (R00567, EC 5.1.1.10). Catalysed by amino-acid racemase: LVJ80_13150.
  L-Alanine <=> D-Alanine (R00401, EC 5.1.1.1). Catalysed by alanine racemase: alr (LVJ80_04465).
  D-Alanine => D-Alanyl-D-alanine. ATP + 2 D-Alanine <=> ADP + Orthophosphate + D-Alanyl-D-alanine (R01150, EC 6.3.2.4). Catalysed by D-alanine-D-alanine ligase: LVJ80_13980.
  L-Glutamine <=> D-Glutamine (R00579, EC 5.1.1.10). Catalysed by amino-acid racemase: LVJ80_13150.
  D-Glutamate => UDP-N-acetylmuramoyl-L-alanyl-D-glutamate. ATP + UDP-N-acetylmuramoyl-L-alanine + D-Glutamate <=> ADP + Orthophosphate + UDP-N-acetylmuramoyl-L-alanyl-D-glutamate (R02783, EC 6.3.2.9). Catalysed by UDP-N-acetylmuramoylalanine--D-glutamate ligase: murD (LVJ80_13545).
  L-Glutamate <=> D-Glutamate (R00260, EC 5.1.1.3). Catalysed by glutamate racemase: murI (LVJ80_10375).
  L-Serine <=> D-Serine (R00589, EC 5.1.1.10). Catalysed by amino-acid racemase: LVJ80_13150.
  L-Ornithine <=> D-Ornithine (R00672, EC 5.1.1.10). Catalysed by amino-acid racemase: LVJ80_13150.
  D-Phenylalanine => Phenylpyruvate. D-Phenylalanine + H2O + Quinone <=> Phenylpyruvate + Ammonia + Hydroquinone (R01374, EC 1.4.5.1). Catalysed by D-amino-acid dehydrogenase: LVJ80_01710.
  L-Cysteine <=> D-Cysteine (R00903, EC 5.1.1.10). Catalysed by amino-acid racemase: LVJ80_13150.
  LL-2,6-Diaminoheptanedioate <=> meso-2,6-Diaminoheptanedioate (R02735, EC 5.1.1.7). Catalysed by diaminopimelate epimerase: dapF (LVJ80_06345).
  L-Lysine <=> D-Lysine (R00460, EC 5.1.1.10). Catalysed by amino-acid racemase: LVJ80_13150.
